# Butanoate metabolism - Amycolatopsis cynarae
KEGG pathway acyn00650
Organism: Amycolatopsis cynarae (Prokaryotes > Bacteria > Actinomycetota > Amycolatopsis)
Projected from a reference pathway through KEGG orthologs, so not all of it need apply to this organism.
Only part of this genome's gene assignments is listed here.
Class: Metabolism > Carbohydrate metabolism

## Reactions
Acetyl-CoA <=> Acetoacetyl-CoA. 2 Acetyl-CoA <=> CoA + Acetoacetyl-CoA (R00238, EC 2.3.1.9). Catalysed by acetyl-CoA C-acetyltransferase: ORV05_03190, ORV05_07385, ORV05_21315.
Acetoacetate <=> (R)-3-Hydroxybutanoate. (R)-3-Hydroxybutanoate + NAD+ <=> Acetoacetate + NADH + H+ (R01361, EC 1.1.1.30). Catalysed by 3-hydroxybutyrate dehydrogenase: ORV05_24505.
Succinate semialdehyde => Succinate. Succinate semialdehyde + NAD+ + H2O <=> Succinate + NADH + H+ (R00713, EC 1.2.1.16). Catalysed by succinate-semialdehyde dehydrogenase / glutarate-semialdehyde dehydrogenase: ORV05_31370.
Succinate semialdehyde => Succinate. Succinate semialdehyde + NADP+ + H2O <=> Succinate + NADPH + H+ (R00714, EC 1.2.1.16, 1.2.1.79). Catalysed by succinate-semialdehyde dehydrogenase / glutarate-semialdehyde dehydrogenase: ORV05_31370.
Acetoacetate <=> Acetoacetyl-CoA. Succinyl-CoA + Acetoacetate <=> Succinate + Acetoacetyl-CoA (R00410, EC 2.8.3.5). Catalysed by 3-oxoacid CoA-transferase subunit A: ORV05_16990.
Acetoacetate => Acetoacetyl-CoA. ATP + Acetoacetate + CoA <=> AMP + Diphosphate + Acetoacetyl-CoA (R01357, EC 6.2.1.16). Catalysed by acetoacetyl-CoA synthetase: ORV05_31505.
Succinate <=> Fumarate. Quinone + Succinate <=> Hydroquinone + Fumarate (R02164, EC 1.3.5.1). Catalysed by succinate dehydrogenase flavoprotein subunit: sdhA (ORV05_29495); succinate dehydrogenase iron-sulfur subunit: ORV05_29500; succinate dehydrogenase cytochrome b subunit: sdhC (ORV05_29485).
(R)-Malate <=> Pyruvate. (R)-Malate + NAD+ <=> Pyruvate + CO2 + NADH + H+ (R00215, EC 1.1.1.83). Catalysed by tartrate dehydrogenase/decarboxylase / D-malate dehydrogenase: ORV05_03225.
Pyruvate => (S)-2-Acetolactate. (S)-2-Acetolactate + CO2 <=> 2 Pyruvate (R00226, EC 2.2.1.6). Catalysed by acetolactate synthase I/II/III large subunit: ORV05_03200, ORV05_34595; acetolactate synthase I/III small subunit: ilvN (ORV05_25715).
(R)-Acetoin <=> (R,R)-Butane-2,3-diol. (R,R)-Butane-2,3-diol + NAD+ <=> (R)-Acetoin + NADH + H+ (R02946, EC 1.1.1.4). Catalysed by (R,R)-butanediol dehydrogenase / meso-butanediol dehydrogenase / diacetyl reductase: ORV05_01045.
Diacetyl => (R)-Acetoin. (R)-Acetoin + NAD+ <=> Diacetyl + NADH + H+ (R02855, EC 1.1.1.303). Catalysed by (R,R)-butanediol dehydrogenase / meso-butanediol dehydrogenase / diacetyl reductase: ORV05_01045.
Pyruvate => Acetyl-CoA. 2 Reduced ferredoxin + Acetyl-CoA + CO2 + 2 H+ <=> 2 Oxidized ferredoxin + Pyruvate + CoA (R01196, EC 1.2.7.1, 1.2.7.11). Catalysed by pyruvate ferredoxin oxidoreductase beta subunit: ORV05_27115; pyruvate ferredoxin oxidoreductase gamma subunit: ORV05_27105; 2-oxoglutarate/2-oxoacid ferredoxin oxidoreductase subunit beta: ORV05_30565.
Crotonoyl-CoA <=> (S)-3-Hydroxybutanoyl-CoA. (S)-3-Hydroxybutanoyl-CoA <=> Crotonoyl-CoA + H2O (R03026, EC 4.2.1.17). Catalysed by 3-hydroxyacyl-CoA dehydrogenase / enoyl-CoA hydratase / 3-hydroxybutyryl-CoA epimerase: ORV05_03195.
(S)-3-Hydroxybutanoyl-CoA <=> Acetoacetyl-CoA. (S)-3-Hydroxybutanoyl-CoA + NAD+ <=> Acetoacetyl-CoA + NADH + H+ (R01975, EC 1.1.1.35). Catalysed by 3-hydroxyacyl-CoA dehydrogenase / enoyl-CoA hydratase / 3-hydroxybutyryl-CoA epimerase: ORV05_03195.
(S)-3-Hydroxybutanoyl-CoA <=> (R)-3-Hydroxybutanoyl-CoA (R03276, EC 5.1.2.3). Catalysed by 3-hydroxyacyl-CoA dehydrogenase / enoyl-CoA hydratase / 3-hydroxybutyryl-CoA epimerase: ORV05_03195.
Crotonoyl-CoA => Butanoyl-CoA. Butanoyl-CoA + NADP+ <=> Crotonoyl-CoA + NADPH + H+ (R09738, EC 1.3.1.86). Catalysed by crotonyl-CoA reductase: ccrA (ORV05_03775).
meso-2,3-Butanediol <=> (S)-Acetoin. meso-2,3-Butanediol + NAD+ <=> (S)-Acetoin + NADH + H+ (R10504, EC 1.1.1.-). Catalysed by (R,R)-butanediol dehydrogenase / meso-butanediol dehydrogenase / diacetyl reductase: ORV05_01045.
